Organism: Shouchella lehensis G1. Proteins placed by automatic annotation (unreviewed entries).

Sub-pathway: UMP from uracil
Step 1 of 1: uracil phosphoribosyltransferase (EC 2.4.2.9). Genes: upp (BleG1_3721, A0A060M6R7)
  UMP + diphosphate = 5-phospho-alpha-D-ribose 1-diphosphate + uracil [RHEA:13017]

Sub-pathway: UMP from uridine
Step 1 of 1: uridine/cytidine kinase (EC 2.7.1.48). Genes: udk (BleG1_1413, A0A060LRW9)
  cytidine + ATP = CMP + ADP + H(+) [RHEA:24674]
  uridine + ATP = UMP + ADP + H(+) [RHEA:16825]

Pathway: UMP biosynthesis via salvage pathway (pyrimidine metabolism) in Shouchella lehensis G1.
